A KEGG organism pathway
Organism: Macadamia integrifolia (macadamia nut) (Eukaryotes > Plants > Eudicots > Protea family)
Projected from a reference pathway through KEGG orthologs, so not all of it need apply to this organism.

Genes:
- 122059236: rac-like GTP-binding protein RAC2 [K04392]
- 122059275: rac-like GTP-binding protein 5 [K04392]
- 122074130: rac-like GTP-binding protein ARAC3 [K04392]
- 122074277: rac-like GTP-binding protein ARAC7 [K04392]
- 122074516: rac-like GTP-binding protein RAC2 [K04392]
- 122077404: rac-like GTP-binding protein 3 isoform X1 [K04392]
- 122088576: rac-like GTP-binding protein ARAC7 [K04392]
- 122088847: uncharacterized protein LOC122088847 [K04392]
- 122093250: rac-like GTP-binding protein RAC2 [K04392]
- 122094377: rac-like GTP-binding protein 3 [K04392]
- 122081300: shaggy-related protein kinase kappa isoform X1 [K03083; EC 2.7.11.26]
- 122091291: serine/threonine-protein kinase TOR isoform X1 [K07203; EC 2.7.11.1]

This pathway is Integrin signaling - Macadamia integrifolia (macadamia nut).
KEGG pathway ming04518
